Tnp1
Organism: Mus musculus (translated from human by orthology)
Evidence: text mining, prediction, high-throughput screens or automatic expansion of pathway diagrams; not curated as such by hand
Identifier: P10856
Protein name: Spermatid nuclear transition protein 1

Text-mined or predicted regulation:
Mbd2 (Methyl-CpG-binding domain protein 2) induces transcription of Tnp1 [ExTRI; PMID 17943087]
Transcription factors without a cited paper, each regulates transcription of Tnp1: Cebpa, Ctcf, E2f1, Egr1, Fos, Foxa1, Gata3, Hnf4a, Mitf, Stat1, Tfap2c [PAZAR, DoRothEA confidence D]